Organism: Deinococcus marmoris. Proteins placed by automatic annotation (unreviewed entries).

Member: beta-ketoacyl-[acyl-carrier-protein] synthase III (EC 2.3.1.180). Genes: fabH (BOO71_0002440, A0A1U7P311)
  malonyl-[ACP] + acetyl-CoA + H(+) = 3-oxobutanoyl-[ACP] + CO2 + CoA [RHEA:12080]
Member: 3-oxoacyl-[acyl-carrier-protein] reductase (EC 1.1.1.100). Genes: BOO71_0002449 (A0A1U7P337)
  a (3R)-hydroxyacyl-[ACP] + NADP(+) = a 3-oxoacyl-[ACP] + NADPH + H(+) [RHEA:17397]
Member: beta-ketoacyl-[acyl-carrier-protein] synthase I (EC 2.3.1.41); beta-ketoacyl-[acyl-carrier-protein] synthase II (EC 2.3.1.179). Genes: BOO71_0002455 (A0A1U7P328)
  a fatty acyl-[ACP] + malonyl-[ACP] + H(+) = a 3-oxoacyl-[ACP] + holo-[ACP] + CO2 [RHEA:22836]
  (9Z)-hexadecenoyl-[ACP] + malonyl-[ACP] + H(+) = 3-oxo-(11Z)-octadecenoyl-[ACP] + holo-[ACP] + CO2 [RHEA:55040]
Other members. Genes: BOO71_0010219 (A0A1U7NVN9), acpP (BOO71_0002452, A0A1U7P326)

Pathway: fatty acid biosynthesis (lipid metabolism) in Deinococcus marmoris.
